Pathway: Quorum sensing - Candidatus Thiothrix sulfatifontis
KEGG pathway tsj02024
Organism: Candidatus Thiothrix sulfatifontis (Prokaryotes > Bacteria > other Gammaproteobacteria > Thiothrix)
Derived from the reference map by orthology, which does not show that the pathway is active here.
Only part of this genome's gene assignments is listed here.
Class: Cellular Processes > Cellular community - prokaryotes

Quorum sensing (QS) is a regulatory system that allows bacteria to share information about cell density and adjust gene expression accordingly. All QS bacteria produce and release chemical signal molecules called autoinducers (AIs) that increase in concentration as a function of cell density. The most commonly studied AIs belong to one of the following three categories: acylated homoserine lactones, also referred to as AI-1, used by Gram-negative bacteria; peptide signals, used by Gram-positive bacteria; and AI-2, used by both Gram-negative and Gram-positive bacteria. QS can be divided into at least 4 steps: production of AIs by the bacterial cell; release of AIs, either actively or passively, into the surrounding environment; recognition of AIs by specific receptors; and leading to changes in gene regulation once they exceed a threshold concentration. The processes controlled by QS include virulence, competence, conjugation, antibiotic production, motility, sporulation, and biofilm formation.

[Genes]
- aroG (L3K52_15655): 3-deoxy-7-phosphoheptulonate synthase [K01626; EC 2.5.1.54]
- trpE (L3K52_17205): anthranilate synthase component I [K01657; EC 4.1.3.27]
- secA (L3K52_07705): preprotein translocase subunit SecA [K03070; EC 7.4.2.8]
- secB (L3K52_01945): preprotein translocase subunit SecB [K03071]
- secE (L3K52_06020): preprotein translocase subunit SecE [K03073]
- secG (L3K52_08950): preprotein translocase subunit SecG [K03075]
- secY (L3K52_06180): preprotein translocase subunit SecY [K03076]
- ffh (L3K52_07745): signal recognition particle subunit SRP54 [K03106; EC 3.6.5.4]
- ftsY (L3K52_17660): fused signal recognition particle receptor [K03110]
- yajC (L3K52_12600): preprotein translocase subunit YajC [K03210]
- yidC (L3K52_02910): YidC/Oxa1 family membrane protein insertase [K03217]
- hfq (L3K52_00505): host factor-I protein [K03666]
- ribD (L3K52_11065): diaminohydroxyphosphoribosylaminopyrimidine deaminase / 5-amino-6-(5-phosphoribosylamino)uracil reductase [K11752; EC 3.5.4.26, 1.1.1.193]
- L3K52_09110: S8 family serine peptidase [K14645; EC 3.4.21.-]
- oppB (L3K52_11725): oligopeptide transport system permease protein [K15581]
